Prolactin signaling pathway - Panthera tigris altaica (Amur tiger)
KEGG pathway ptg04917
Organism: Panthera tigris altaica (Amur tiger) (Eukaryotes > Animals > Mammals > Carnivora)
Derived from the reference map by orthology, which does not show that the pathway is active here.
Class: Organismal Systems > Endocrine system

Prolactin (PRL) is a polypeptide hormone known to be involved in a wide range of biological functions including osmoregulation, lactation, reproduction, growth and development, endocrinology and metabolism, brain and behavior, and immunomodulation. PRL mediates its action through PRLR, a transmembrane protein of the hematopoietin cytokine receptor superfamily. At the protein level, the long PRLR isoform (long-R) and several short PRLR isoforms (short-R) have been detected. Acting through the long-R, PRL activates many signaling cascades including Jak2/Stat, the major cascade, Src kinase, phosphatidylinositol-3-kinase (PI3K)/AKT, and mitogen-activated protein kinase (MAPK) pathways. PRL cannot activate Jak2/Stat5 through the short-R, but can activate pathways including MAPK and PI3K pathways.

## Interactions and regulation (reference wiring, genes placed by orthology)
- Key: -> activation, -| inhibition, => induced expression, =| repressed expression, --- binding, -+- dissociation, ..> indirect effect, -/- lost interaction, ... state change.
- PRL -> PRLR
- PRLR -> JAK2
- JAK2 -> SHC1 group (SHC1, SHC2, SHC3, SHC4)
- SHC1 group -> SRC; GRB2
- SRC -> PIK3CD group (PIK3CD, PIK3CA, PIK3CB, PIK3R3, PIK3R1, PIK3R2)
- PIK3CD group -> Phosphatidylinositol-3,4,5-trisphosphate
- Phosphatidylinositol-3,4,5-trisphosphate -> AKT3/AKT2
- AKT3/AKT2 -| FOXO3 (phosphorylation)
- FOXO3 => GALT
- GRB2 -> SOS1/SOS2
- SOS1/SOS2 -> HRAS/KRAS/NRAS
- HRAS/KRAS/NRAS -> RAF1; MAPK8/MAPK10/MAPK9
- MAPK8/MAPK10/MAPK9 -> MAPK12 group (MAPK12, MAPK11, MAPK13, MAPK14)
- MAPK12 group -> MAPK3/MAPK1
- MAPK3/MAPK1 -> FOS (indirect effect)
- FOS => CCND1
- RAF1 -> MAP2K1/MAP2K2 (phosphorylation)
- RAF1 -> PIK3CD group
- RAF1 -> Phosphatidylinositol-3,4,5-trisphosphate
- AKT3/AKT2 -| GSK3B (phosphorylation)
- GSK3B -| CCND1 (phosphorylation)
- MAP2K1/MAP2K2 -> MAPK3/MAPK1 (phosphorylation)
- JAK2 -> STAT1 group (STAT1, STAT3, STAT5A, STAT5B)
- STAT1 group => CCND1; CISH; TNFSF11; 102962281 [WAP]; ELF5; CSN2; LHCGR; ESR1/ESR2; IRF1; TH; PRLR; SLC2A2; GCK; CCND2
- CISH -| PRLR
- SOCS2 group (SOCS2, SOCS4, SOCS5, SOCS7, SOCS6) -| JAK2; STAT1 group
- TNFSF11 -> TNFRSF11A
- TNFRSF11A -> NFKB1/RELA (indirect effect)
- NFKB1/RELA => CCND1
- CGA -> LHCGR
- LHCGR -> 102966057 [CYP17A] (indirect effect)

## Genes
- TH (102954972): tyrosine hydroxylase [K00501; EC 1.14.16.2]
- 102966057: steroid 17-alpha-hydroxylase/17,20 lyase [K00512; EC 1.14.14.19, 1.14.14.32]
- PIK3CD (102953082): phosphatidylinositol-4,5-bisphosphate 3-kinase catalytic subunit delta [K00922; EC 2.7.1.153]
- PIK3CA (102965070): phosphatidylinositol-4,5-bisphosphate 3-kinase catalytic subunit alpha [K00922; EC 2.7.1.153]
- PIK3CB (102972487): phosphatidylinositol-4,5-bisphosphate 3-kinase catalytic subunit beta [K00922; EC 2.7.1.153]
- GALT (102963808): galactose-1-phosphate uridylyltransferase [K00965; EC 2.7.7.12]
- NFKB1 (102964232): nuclear factor kappa B subunit 1 [K02580]
- PIK3R3 (102949853): phosphoinositide-3-kinase regulatory subunit 3 [K02649]
- PIK3R1 (102952993): phosphoinositide-3-kinase regulatory subunit 1 [K02649]
- PIK3R2 (102967709): phosphoinositide-3-kinase regulatory subunit 2 [K02649]
- HRAS (102952119): HRas proto-oncogene, GTPase [K02833]
- GSK3B (102961382): glycogen synthase kinase 3 beta [K03083; EC 2.7.11.26]
- SOS1 (102949403): SOS Ras/Rac guanine nucleotide exchange factor 1 [K03099]
- SOS2 (102950748): SOS Ras/Rho guanine nucleotide exchange factor 2 [K03099]
- LHCGR (102957689): luteinizing hormone/choriogonadotropin receptor [K04248]
- GRB2 (102970459): growth factor receptor bound protein 2 [K04364]
- RAF1 (102955852): Raf-1 proto-oncogene, serine/threonine kinase [K04366; EC 2.7.11.1]
- MAP2K1 (102969757): mitogen-activated protein kinase kinase 1 [K04368; EC 2.7.12.2]
- MAP2K2 (102956808): mitogen-activated protein kinase kinase 2 [K04369; EC 2.7.12.2]
- MAPK3 (102960964): mitogen-activated protein kinase 3 [K04371; EC 2.7.11.24]
- MAPK1 (102964841): mitogen-activated protein kinase 1 [K04371; EC 2.7.11.24]
- FOS (102952769): Fos proto-oncogene, AP-1 transcription factor subunit [K04379]
- MAPK8 (102950880): mitogen-activated protein kinase 8 [K04440; EC 2.7.11.24]
- MAPK10 (102959159): mitogen-activated protein kinase 10 [K04440; EC 2.7.11.24]
- MAPK9 (102963096): mitogen-activated protein kinase 9 [K04440; EC 2.7.11.24]
- MAPK12 (102960306): mitogen-activated protein kinase 12 [K04441; EC 2.7.11.24]
- MAPK11 (102960590): mitogen-activated protein kinase 11 [K04441; EC 2.7.11.24]
- MAPK13 (102968191): mitogen-activated protein kinase 13 [K04441; EC 2.7.11.24]
- MAPK14 (102968482): mitogen-activated protein kinase 14 [K04441; EC 2.7.11.24]
- JAK2 (102950330): Janus kinase 2 [K04447; EC 2.7.10.2]
- AKT3 (102952603): AKT serine/threonine kinase 3 [K04456; EC 2.7.11.1]
- AKT2 (102954757): AKT serine/threonine kinase 2 [K04456; EC 2.7.11.1]
- CCND1 (102959906): cyclin D1 [K04503]
- STAT3 (102957987): signal transducer and activator of transcription 3 [K04692]
- SOCS2 (102953997): suppressor of cytokine signaling 2 [K04695]
- SOCS4 (102971697): suppressor of cytokine signaling 4 [K04697]
- SOCS5 (102956379): suppressor of cytokine signaling 5 [K04698]
- SOCS7 (102958834): suppressor of cytokine signaling 7 [K04699]
- SOCS6 (102967225): suppressor of cytokine signaling 6 [K04699]
- CISH (102970540): cytokine inducible SH2 containing protein [K04701]
- RELA (102951132): RELA proto-oncogene, NF-kB subunit [K04735]
- PRLR (102955301): prolactin receptor [K05081]
- TNFRSF11A (102957203): tumor necrosis factor receptor superfamily member 11A [K05147]
- PRL (102970648): prolactin [K05439]
- TNFSF11 (102954463): tumor necrosis factor superfamily member 11 [K05473]
- SRC (102968822): SRC proto-oncogene, non-receptor tyrosine kinase [K05704; EC 2.7.10.2]
- SHC1 (102949026): SHC adaptor protein 1 [K06279]
- SLC2A2 (102961271): MFS transporter, SP family, solute carrier family 2 (facilitated glucose transporter), member 2 [K07593]
- KRAS (102957350): KRAS proto-oncogene, GTPase [K07827]
- NRAS (102952980): neuroblastoma RAS viral oncogene homolog [K07828]
- CGA (102954911): glycoprotein hormones, alpha polypeptide [K08522]
- ESR1 (102969728): estrogen receptor 1 [K08550]
- ESR2 (102972623): estrogen receptor 2 [K08551]
- FOXO3 (102961930): forkhead box O3 [K09408]
- IRF1 (102964641): interferon regulatory factor 1 [K09444]
- CCND2 (102970259): cyclin D2 [K10151]
- STAT1 (102953174): signal transducer and activator of transcription 1 [K11220]
- STAT5A (102972762): signal transducer and activator of transcription 5A [K11223]
- STAT5B (102972489): signal transducer and activator of transcription 5B [K11224]
- GCK (102965436): glucokinase [K12407; EC 2.7.1.2]
- ELF5 (102957037): E74 like ETS transcription factor 5 [K17101]
- 102962281: whey acidic protein [K17106]
- CSN2 (102963207): beta-casein [K17107]
- SHC2 (102954336): SHC adaptor protein 2 [K17447]
- SHC3 (102965813): SHC adaptor protein 3 [K17448]
- SHC4 (102955115): SHC adaptor protein 4 [K17449]
